Ligand: si:ch211-161n3.3
Organism: Danio rerio

Receptors in cell-cell communication lists:
alcama (CD166 antigen homolog A): listed by ConnectomeDB2025; inferred from the human pair; PMID 26146185
cd44b: listed by ConnectomeDB2025; inferred from the human pair; PMID 37820034